MapMan bin: Vesicle trafficking > post-Golgi trafficking > coat protein recruiting > ARF-GTPase activation > class III ARF-GAP protein
Species: Saccharum spontaneum
Database: MapMan bin assignment (PLAZA 5.0)
Identifier: 22.3.2.3.3
Parent bin: Vesicle trafficking > post-Golgi trafficking > coat protein recruiting > ARF-GTPase activation

Genes assigned to this bin (14):
Sspon.04G0015700-1P, Sspon.08G0019960-2D, Sspon.04G0022830-3D, Sspon.04G0022830-2C, Sspon.04G0015700-3C, Sspon.07G0031350-2D, Sspon.03G0027880-1P, Sspon.08G0019960-1B, Sspon.04G0015700-2B, Sspon.04G0022830-1B, Sspon.03G0027880-1B, Sspon.04G0015700-4D, Sspon.07G0031350-1C, Sspon.04G0015700-1A
